Organism: Tarenaya hassleriana
Source: MapMan bin assignment (PLAZA 5.0)

UDP-glycosyltransferase (2):
THA.LOC104802542 THA.LOC104809072

Hydroxylase (6):
THA.LOC104806199, THA.LOC104798797, THA.LOC104800678, THA.LOC104811149, THA.LOC104819469, THA.LOC104798530

MapMan bin: Phytohormone action > abscisic acid > conjugation and degradation
Identifier: 11.1.3
Parent bin: Phytohormone action > abscisic acid
Child terms with annotated genes: Phytohormone action > abscisic acid > conjugation and degradation > abscisic acid UDP-glycosyltransferase (2); Phytohormone action > abscisic acid > conjugation and degradation > abscisic acid hydroxylase (6)
